A KEGG organism pathway
Organism: Gloeobacter violaceus (Prokaryotes > Bacteria > Cyanobacteriota > Gloeobacter)
Projected from a reference pathway through KEGG orthologs, so not all of it need apply to this organism.

## Reaction sequence 1
Step 1: UDP-glucose => UDP-glucuronate. UDP-glucose + H2O + 2 NAD+ <=> UDP-glucuronate + 2 NADH + 2 H+ (R00286, EC 1.1.1.22). Catalysed by UDPglucose 6-dehydrogenase: gll0969, gll1798, gll2180, gll3719, glr1062.
Step 2: UDP-glucuronate <=> UDP-D-galacturonate (R01385, EC 5.1.3.6). Catalysed by UDP-glucuronate 4-epimerase: glr1068.

The pathway described above: Ascorbate and aldarate metabolism - Gloeobacter violaceus
KEGG pathway gvi00053
Class: Metabolism > Carbohydrate metabolism

## Modules complete in this genome
  UDP-GlcA/GalA biosynthesis, UDP-Glc => UDP-GlcA => UDP-GalA (M00999)
